Bacteriochlorophyll biosynthesis (light-independent) in Sphingomonas baiyangensis

Class: Porphyrin-containing compound metabolism. Proteins placed by automatic annotation (unreviewed entries).

Member: ferredoxin:protochlorophyllide reductase (ATP-dependent) (EC 1.3.7.7). Genes: bchN (FBR43_09310, A0A4U1L459), bchB (FBR43_09315, A0A4U1L468), bchL (FBR43_09325, A0A4U1L5U3)
  chlorophyllide a + oxidized 2[4Fe-4S]-[ferredoxin] + 2 ADP + 2 phosphate = protochlorophyllide a + reduced 2[4Fe-4S]-[ferredoxin] + 2 ATP + 2 H2O [RHEA:28202]
Member: magnesium-protoporphyrin IX monomethyl ester (oxidative) cyclase (EC 1.14.13.81). Genes: acsF (FBR43_09360, A0A4U1L419)
  Mg-protoporphyrin IX 13-monomethyl ester + 3 NADPH + 3 O2 + 2 H(+) = 3,8-divinyl protochlorophyllide a + 3 NADP(+) + 5 H2O [RHEA:33235]
